GMP biosynthesis in Zopfia rhizophila CBS 207.26

Class: Purine metabolism. Proteins placed by automatic annotation (unreviewed entries).

Sub-pathway: GMP from XMP (L-Gln route)
Step 1 of 1: GMP synthase (glutamine-hydrolyzing) (EC 6.3.5.2). Genes: K469DRAFT_712006 (A0A6A6DS49)
  XMP + L-glutamine + ATP + H2O = GMP + L-glutamate + AMP + diphosphate + 2 H(+) [RHEA:11680]
